MapMan bin: Protein homeostasis > proteolysis > cysteine-type peptidase activities > C50-class protease separase (AESP)
Species: Marchantia polymorpha
Database: MapMan bin assignment (MapMan store resource 538)
Identifier: 19.4.1.6
Parent bin: Protein homeostasis > proteolysis > cysteine-type peptidase activities

Genes assigned to this bin (1):
- mapoly0118s0005
